Type VI secretion system in Rhizobacter gummiphilus NS21

Genome GCF_002116905.1 (Betaproteobacteria); 16 of 25 orthologous groups present.

- TssA, Type VI secretion system cap component TssA/VasJ/EvfE, contains ImpA_N domain (COG3515): A4W93_RS12745 (WP_085750961.1, 342 aa)
- TssB, Type VI secretion system sheath component TssB/VipA/Hcp2 (COG3516): A4W93_RS12740 (WP_085750960.1, 173 aa)
- TssC, Type VI secretion system sheath component TssC/VipB (COG3517): A4W93_RS12735 (WP_085750959.1, 497 aa)
- TssD, Type VI secretion system tube protein TssD/Hcp (COG3157): A4W93_RS12725 (WP_085750957.1, 162 aa), A4W93_RS12730 (WP_085750958.1, 161 aa)
- TssE, Type VI secretion system baseplate component TssE (COG3518): A4W93_RS12715 (WP_085750955.1, 174 aa)
- TssF, Type VI secretion system baseplate component TssF/VasA (COG3519): A4W93_RS12710 (WP_085750954.1, 621 aa)
- TssG, Type VI secretion system baseplate component TssG (COG3520): A4W93_RS12705 (WP_085750953.1, 362 aa)
- TssI, Type VI secretion system spike component VgrG/TssI (COG3501): A4W93_RS12680 (WP_085750948.1, 734 aa)
- TssJ, Type VI secretion system outer membrane lipoprotein TssJ/VasD/EvfM/SciN (COG3521): A4W93_RS12475 (WP_085754150.1, 166 aa)
- TssK, Type VI secretion system baseplate component TssK/ImpJ/VasE (COG3522): A4W93_RS12480 (WP_085750908.1, 444 aa)
- TssL, Type VI secretion system membrane component TssL/VasF/DotU (COG3455): A4W93_RS12485 (WP_085750909.1, 449 aa)
- TssM, Type VI secretion system membrane component TssM/ImcF/VasK (COG3523): A4W93_RS12490 (WP_085750910.1, 1203 aa)
- Fha1, Type VI secretion system component, contains N-terminal FHA domain (COG3456): A4W93_RS12605 (WP_085750933.1, 658 aa)
- TagF, Type VI secretion system regulator TagF/ImpM/SciT (COG3913): A4W93_RS12495 (WP_157782149.1, 240 aa)
- TagJ, Type VI secretion system component TagJ/ImpE (COG4455): A4W93_RS12720 (WP_085750956.1, 281 aa)
- TsiV, Type VI secretion system immunity protein TsiV (COG6046): A4W93_RS12640 (WP_085750940.1, 314 aa)
Not found in this genome: TssN (COG6047), TssO (COG6048), PAAR (COG4104), TagO (COG6040), Tai4 (COG6045), Tsi6 (COG6042), Tsi6 (COG6043), Tae4 (COG6044), VasL (COG6041)
